Fatty acid beta-oxidation in Colletotrichum plurivorum

Class: Lipid metabolism. Proteins placed by automatic annotation (unreviewed entries).

Member: enoyl-CoA hydratase 2 (EC 4.2.1.119); (3R)-hydroxyacyl-CoA dehydrogenase (EC 1.1.1.n12). Genes: CPLU01_00812 (A0A8H6NQQ5)
  a (3R)-3-hydroxyacyl-CoA = a (2E)-enoyl-CoA + H2O [RHEA:26526]
  a (3R)-3-hydroxyacyl-CoA + NAD(+) = a 3-oxoacyl-CoA + NADH + H(+) [RHEA:32711]
Other members. Genes: CPLU01_01707 (A0A8H6NNN7)
